# Caffeine metabolism - Sarcophilus harrisii (Tasmanian devil)
KEGG pathway shr00232
Organism: Sarcophilus harrisii (Tasmanian devil) (Eukaryotes > Animals > Mammals > other Metatheria)
Projected from a reference pathway through KEGG orthologs, so not all of it need apply to this organism.
Class: Metabolism > Biosynthesis of other secondary metabolites

Reactions:
* Caffeine => 1,7-Dimethylxanthine. Caffeine + NADPH + Oxygen + H+ <=> 1,7-Dimethylxanthine + NADP+ + Formaldehyde + H2O (R07939, EC 1.14.14.1). Catalysed by cytochrome P450 family 1 subfamily A2: 116421952.
* 1-Methylxanthine => 1-Methyluric acid. 1-Methylxanthine + H2O + Oxygen <=> 1-Methyluric acid + Hydrogen peroxide (R07942, EC 1.17.3.2). Catalysed by xanthine dehydrogenase/oxidase: XDH (100933358).
* 1,3,7-Trimethyluric acid => 3,6,8-Trimethylallantoin. 1,3,7-Trimethyluric acid + Oxygen + 2 H2O <=> 3,6,8-Trimethylallantoin + CO2 + Hydrogen peroxide (R07981, EC 1.7.3.3). Catalysed by urate oxidase: 100917431.
* 1,7-Dimethylxanthine <=> 5-Acetylamino-6-formylamino-3-methyluracil (R07940, EC 2.3.1.5). Catalysed by arylamine N-acetyltransferase: 100919466.
* 1,7-Dimethylxanthine <=> 1-Methylxanthine (R07943, EC 1.14.14.1). Catalysed by cytochrome P450 family 1 subfamily A2: 116421952.
* 1,7-Dimethylxanthine <=> 1,7-Dimethyluric acid (R07945, EC 1.14.14.1). Catalysed by cytochrome P450 family 1 subfamily A2: 116421952.
* 1,7-Dimethylxanthine => 1,7-Dimethyluric acid. 1,7-Dimethylxanthine + Oxygen + H2O <=> 1,7-Dimethyluric acid + Hydrogen peroxide (R07977, EC 1.17.3.2). Catalysed by xanthine dehydrogenase/oxidase: XDH.
* Theobromine => 3,7-Dimethyluric acid. Theobromine + H2O + Oxygen <=> 3,7-Dimethyluric acid + Hydrogen peroxide (R07978, EC 1.17.3.2). Catalysed by xanthine dehydrogenase/oxidase: XDH.
* 7-Methylxanthine => 7-Methyluric acid. 7-Methylxanthine + Oxygen + H2O <=> 7-Methyluric acid + Hydrogen peroxide (R07979, EC 1.17.3.2). Catalysed by xanthine dehydrogenase/oxidase: XDH.
